Pyrimidine catabolism in Clostridium isatidis DSM 15098
Subsystem of AGORA2 Clostridium isatidis DSM 15098, a genome-scale metabolic model of Clostridium isatidis DSM 15098, version 2.01. It holds 11 reactions and 7 genes.

1. DCMP Deaminase, EC 3.5.4.12
   dCMP + H2O + H+ ⇌ dUMP + Ammonium  (cytosol)
   Genes: Clostridium_isatidis_DSM_15098__.RAST.CDS.1823

2. 5-Nucleotidase (dUMP), EC 3.1.3.5, 3.1.3.89
   dUMP + H2O → Deoxyuridine + phosphate  (cytosol)
   Genes: Clostridium_isatidis_DSM_15098__.RAST.CDS.554 or Clostridium_isatidis_DSM_15098__.RAST.CDS.1409

3. DUTP Diphosphatase, EC 3.6.1.-, 3.6.1.23, 3.6.1.9
   dUTP + H2O → dUMP + H+ + Diphosphate  (cytosol)
   Genes: Clostridium_isatidis_DSM_15098__.RAST.CDS.1341

4. 5-Nucleotidase (UMP), EC 3.1.3.5
   H2O + UMP → phosphate + Uridine  (cytosol)
   Genes: Clostridium_isatidis_DSM_15098__.RAST.CDS.554

5. Pyrimidine-Nucleoside Phosphorylase (Uracil), EC 2.4.2.2, 2.4.2.3
   phosphate + Uridine ⇌ alpha-D-Ribose 1-phosphate + uracil  (cytosol)
   Genes: Clostridium_isatidis_DSM_15098__.RAST.CDS.840

6. pyrimidine nucleoside phosphorylase cytosine, EC 2.4.2.2
   cytosine + alpha-D-Ribose 1-phosphate ⇌ Cytidine + phosphate  (cytosol)
   Genes: Clostridium_isatidis_DSM_15098__.RAST.CDS.840

7. Cytidine Deaminase, EC 3.5.4.5
   Cytidine + H2O + H+ → Ammonium + Uridine  (cytosol)
   Genes: Clostridium_isatidis_DSM_15098__.RAST.CDS.1894 or Clostridium_isatidis_DSM_15098__.RAST.CDS.936

8. 5-Nucleotidase (dCMP), EC 3.1.3.5, 3.1.3.89
   dCMP + H2O → Deoxycytidine + phosphate  (cytosol)
   Genes: Clostridium_isatidis_DSM_15098__.RAST.CDS.554

9. Deoxycytidine Deaminase, EC 3.5.4.5
   Deoxycytidine + H2O + H+ → Deoxyuridine + Ammonium  (cytosol)
   Genes: Clostridium_isatidis_DSM_15098__.RAST.CDS.936 or Clostridium_isatidis_DSM_15098__.RAST.CDS.1894

10. 5-Nucleotidase (CMP), EC 3.1.3.5, 3.1.3.91
   CMP + H2O → Cytidine + phosphate  (cytosol)
   Genes: Clostridium_isatidis_DSM_15098__.RAST.CDS.554

11. 5-Nucleotidase (dTMP), EC 3.1.3.35, 3.1.3.5, 3.1.3.89
   dTMP + H2O → phosphate + Thymidine  (cytosol)
   Genes: Clostridium_isatidis_DSM_15098__.RAST.CDS.554

Genes: Clostridium_isatidis_DSM_15098__.RAST.CDS.1894, Clostridium_isatidis_DSM_15098__.RAST.CDS.936, Clostridium_isatidis_DSM_15098__.RAST.CDS.1823, Clostridium_isatidis_DSM_15098__.RAST.CDS.1341, Clostridium_isatidis_DSM_15098__.RAST.CDS.554, Clostridium_isatidis_DSM_15098__.RAST.CDS.1409, Clostridium_isatidis_DSM_15098__.RAST.CDS.840